L-glutamine biosynthesis I

Organism: Manihot esculenta
Source: CassavaCyc enzyme list, placed on PMN pathways by enzyme name (computationally predicted pathway/genome database)

Reactions in order:
1. ammonium + L-glutamate + ATP => H+ + L-glutamine + ADP + phosphate (EC 6.3.1.2; GLUTAMINESYN-RXN)
   enzyme: glutamine synthetase, encoded by Manes.03G109300, Manes.03G186600, Manes.01G119500, Manes.04G061000, Manes.02G077900, Manes.08G013600, Manes.08G013700

Genes (7): Manes.03G109300, Manes.03G186600, Manes.01G119500, Manes.04G061000, Manes.02G077900, Manes.08G013600, Manes.08G013700

Identifier: GLNSYN-PWY
Synonyms: L-glutamine - L-glutamate pathway
Pathway class: Ammonia Assimilation; L-glutamine Biosynthesis
Part of: ammonia assimilation cycle I
Linked pathways: L-glutamate -> L-glutamate Biosynthesis
Evidence in the reference record: experimental

Summary (from the reference record of this pathway):
In addition to be a building block for protein synthesis, glutamine, along with glutamate, asparagine, and aspartate are used to transport nitrogen through out the plant, and they represent 70% total free amino acids in Arabidopsis. Nitrogen is first assimilated from the soil into glutamine and glutamate via glutamine synthetase and glutamate synthase, and later into aspartate and asparagine via aspartate aminotransferase and asparagine synthetase. Plants have two types of glutamine synthetase isoenzymes: one located in the cytosol (GS1) and the other in the chloroplast (GS2). The Arabidopsis GS1 is encoded by a small family of five genes, whereas GS2 is encoded by a single gene. GS1 is the major form of glutamine synthetase detected in the root. In leaves, both GS1 and GS2 are abundant. GS1 is induced by sucrose. GS2 is induced by light (indeed phytochrome) and sucrose. The sucrose-inductions of GS1 and GS2 are at both mRNA and enzyme activity levels. In contrast, amino acids (aspartate, asparagine, glutamate and glutamine) were shown to have an antagonistic effect on the sucrose-induction of GS1 and GS2. Thus, the metabolic regulation of GS1 and GS2 in plant is controlled by the relative ratio of carbon versus nitrogen[PMID 10482686].
